Organism: Peptoclostridium acidaminophilum DSM 3953. Proteins placed by automatic annotation (unreviewed entries).

Member: molybdopterin molybdotransferase (EC 2.10.1.1). Genes: moeA (EAL2_c04420, W8T1Y5), moeA1 (EAL2_c04430, W8T4I5), EAL2_808p07300 (W8TKH6)
  adenylyl-molybdopterin + molybdate = Mo-molybdopterin + AMP + H(+) [RHEA:35047]
Member: GTP 3',8-cyclase (EC 4.1.99.22). Genes: moaA (EAL2_c04440, W8U461)
  GTP + AH2 + S-adenosyl-L-methionine = (8S)-3',8-cyclo-7,8-dihydroguanosine 5'-triphosphate + 5'-deoxyadenosine + L-methionine + A + H(+) [RHEA:49576]
Member: cyclic pyranopterin monophosphate synthase (EC 4.6.1.17). Genes: moaC (EAL2_c04450, W8THU9)
  (8S)-3',8-cyclo-7,8-dihydroguanosine 5'-triphosphate = cyclic pyranopterin phosphate + diphosphate [RHEA:49580]
Other members. Genes: mog (EAL2_c04350, W8THT9)

Pathway: molybdopterin biosynthesis (cofactor biosynthesis) in Peptoclostridium acidaminophilum DSM 3953.
